Transport reactions in Rattus norvegicus (part 2 of 23)
Subsystem of Rat-GEM, a genome-scale metabolic model of Rattus norvegicus, version 2.1.0. It holds 4013 reactions and 532 genes.

132. transport of AKG and cimetidine (cytosol to extracellular) (MAR09588)
   AKG [cytosol] + cimetidine [extracellular] -> AKG [extracellular] + cimetidine [cytosol]
   Genes: Slc22a7 or Slc22a8 or Slc22a6

133. Transport of Homovanillate by Oat3 (MAR11223)
   AKG [extracellular] + homovanillate [cytosol] <-> AKG [cytosol] + homovanillate [extracellular]
   Genes: Slc22a8
   Evidence: PMID 11967025, 12679720, 21865262

134. transport of AKG and dehydroepiandrosterone sulfate (cytosol to extracellular) (MAR09623)
   AKG [cytosol] + dehydroepiandrosterone sulfate [extracellular] -> AKG [extracellular] + dehydroepiandrosterone sulfate [cytosol]
   Genes: Slc22a7

135. Transport of 3-Hydroxy-Glutarate, Extracellular, Antiport (MAR11518)
   AKG [extracellular] + 3-Hydroxy-Glutarate [cytosol] <-> AKG [cytosol] + 3-Hydroxy-Glutarate [extracellular]
   Genes: Slc22a8

136. transport of AKG and estrone 3-sulfate (cytosol to extracellular) (MAR09624)
   AKG [cytosol] + estrone 3-sulfate [extracellular] -> AKG [extracellular] + estrone 3-sulfate [cytosol]
   Genes: Slc22a7

137. Transport of (S)-2-hydroxyglutarate, extracellular, antiport (2-oxoglutarate) (MAR11731)
   AKG [extracellular] + (S)-2-hydroxyglutarate [cytosol] <-> AKG [cytosol] + (S)-2-hydroxyglutarate [extracellular]
   Genes: Slc22a6
   Evidence: PMID 18365245

138. Indoxyl Sulfate Transport into the Kidney via Oat1 (Slc22A6) (MAR10464)
   AKG [cytosol] + Indoxyl Sulfate [extracellular] -> AKG [extracellular] + Indoxyl Sulfate [cytosol]
   Genes: Slc22a6
   Evidence: PMID 21476605, 21343587, 21303967

139. Transport of Glutarate, Extracellular, Antiport (MAR11734)
   AKG [extracellular] + Glutarate [cytosol] <-> AKG [cytosol] + Glutarate [extracellular]
   Genes: Slc22a8

140. Transport by Oat1/Oat3 into Extracellular Space (MAR11811)
   5-hydroxytryptophol [extracellular] + AKG [cytosol] <-> 5-hydroxytryptophol [cytosol] + AKG [extracellular]
   Genes: Slc22a8 or Slc22a6
   Evidence: PMID 14737013

141. Transport of (R)-2-hydroxyglutarate, extracellular, antiport (2-oxoglutarate) (MAR20208)
   AKG [extracellular] + (R)-2-hydroxyglutarate [cytosol] <-> AKG [cytosol] + (R)-2-hydroxyglutarate [extracellular]
   Genes: Slc22a6
   Evidence: PMID 18365245

142. Transport of (R)-2-hydroxyglutarate, sodium symport (NaDC3) (MAR20210)
   3 Na+ [extracellular] + (R)-2-hydroxyglutarate [extracellular] -> 3 Na+ [cytosol] + (R)-2-hydroxyglutarate [cytosol]
   Genes: Slc13a3
   Evidence: PMID 18365245, 21264516

143. Transport of (S)-2-hydroxyglutarate, sodium symport (NaDC3) (MAR20209)
   3 Na+ [extracellular] + (S)-2-hydroxyglutarate [extracellular] -> 3 Na+ [cytosol] + (S)-2-hydroxyglutarate [cytosol]
   Genes: Slc13a3
   Evidence: PMID 18365245, 21264516

144. transport of estrone 3-sulfate (cytosol to extracellular) (MAR06130)
   estrone 3-sulfate [extracellular] + glutathionyl-leukotriene C4 [cytosol] + HCO3- [cytosol] <-> estrone 3-sulfate [cytosol] + glutathionyl-leukotriene C4 [extracellular] + HCO3- [extracellular]
   Genes: Slco1b2
   Evidence: PMID 14579113, 11076396

145. transport of estrone 3-sulfate (cytosol to extracellular) (MAR06131)
   estrone 3-sulfate [extracellular] + HCO3- [cytosol] + S-glutathionyl-2-4-dinitrobenzene [cytosol] <-> estrone 3-sulfate [cytosol] + HCO3- [extracellular] + S-glutathionyl-2-4-dinitrobenzene [extracellular]
   Genes: Slco1b2
   Evidence: PMID 14579113, 11076396

146. transport of estrone 3-sulfate (cytosol to extracellular) (MAR06132)
   estrone 3-sulfate [extracellular] + HCO3- [cytosol] + S-glutathionyl-ethacrynic acid [cytosol] <-> estrone 3-sulfate [cytosol] + HCO3- [extracellular] + S-glutathionyl-ethacrynic acid [extracellular]
   Genes: Slco1b2
   Evidence: PMID 14579113, 11076396

147. transport of estrone 3-sulfate (cytosol to endoplasmic reticulum) (MAR07944)
   estrone 3-sulfate [cytosol] <-> estrone 3-sulfate [endoplasmic reticulum]

148. Bicarbonate Transport (HCl/ (Hcl/NaHCO3 Antiport) (MAR01525)
   chloride [cytosol] + H+ [cytosol] + HCO3- [extracellular] + Na+ [extracellular] <-> chloride [extracellular] + H+ [extracellular] + HCO3- [cytosol] + Na+ [cytosol]
   Genes: Slc4a8 or Slc4a10
   Evidence: PMID 14722772

149. Chloride Transport via Hydroxide Antiport (2:1) (MAR00126), EC 2.7.3.2
   2 chloride [extracellular] + H2O [cytosol] -> 2 chloride [cytosol] + H2O [extracellular]
   Genes: Slc26a6
   Evidence: PMID 12759755

150. transport of chloride (cytosol to extracellular) (MAR05990)
   chloride [cytosol] + K+ [cytosol] -> chloride [extracellular] + K+ [extracellular]
   Genes: Slc12a7 or Slc12a4 or Slc12a5 or Slc12a6
   Evidence: PMID 12739168, 8663127

151. Neurotransmitter:Sodium Symporter (Nss) Tcdb:2.A.22.3.3 (MAR02388), EC 2.3.1.86
   chloride [extracellular] + Na+ [extracellular] + taurine [extracellular] -> chloride [cytosol] + Na+ [cytosol] + taurine [cytosol]
   Genes: Slc6a6
   Evidence: PMID 12719981

152. Transport of 3-Ureidopropionate (MAR09459)
   3-ureidopropionate [extracellular] + chloride [extracellular] + 2 Na+ [extracellular] <-> 3-ureidopropionate [cytosol] + chloride [cytosol] + 2 Na+ [cytosol]

153. Transport of 3-Ureidopropionate (MAR09526)
   3-ureidopropionate [extracellular] + H+ [extracellular] <-> 3-ureidopropionate [cytosol] + H+ [cytosol]

154. Transport of 3-Ureidopropionate (MAR09533)
   3-ureidopropionate [extracellular] <-> 3-ureidopropionate [cytosol]

155. Betaine Transport by Bgt (MAR09873)
   betaine [extracellular] + 2 chloride [extracellular] + 3 Na+ [extracellular] <-> betaine [cytosol] + 2 chloride [cytosol] + 3 Na+ [cytosol]
   Genes: Slc6a12

156. transport of betaine (cytosol to mitochondria) (MAR08890)
   betaine [cytosol] <-> betaine [mitochondria]

157. GABA Transport by Bgt (MAR09886)
   4-aminobutyrate [extracellular] + 2 chloride [extracellular] + 3 Na+ [extracellular] <-> 4-aminobutyrate [cytosol] + 2 chloride [cytosol] + 3 Na+ [cytosol]
   Genes: Slc6a12

158. transport of 4-aminobutyrate (cytosol to mitochondria) (MAR04692)
   4-aminobutyrate [cytosol] <-> 4-aminobutyrate [mitochondria]

159. transport of 4-aminobutyrate (cytosol to extracellular) (MAR07738)
   3 4-aminobutyrate [cytosol] + ATP [cytosol] + H2O [cytosol] -> 3 4-aminobutyrate [extracellular] + ADP [cytosol] + H+ [cytosol] + Pi [cytosol]
   Genes: Slc32a1

160. transport of 4-aminobutyrate (cytosol to extracellular) (MAR04691)
   4-aminobutyrate [extracellular] + 2 Na+ [extracellular] -> 4-aminobutyrate [cytosol] + 2 Na+ [cytosol]
   Genes: Slc6a13 or Slc6a12 or Slc6a11 or Slc6a1

161. transport of 4-aminobutyrate (cytosol to nucleus) (MAR07752)
   4-aminobutyrate [cytosol] <-> 4-aminobutyrate [nucleus]

162. transport of 4-aminobutyrate (cytosol to lysosome) (MAR08355)
   4-aminobutyrate [cytosol] + H+ [cytosol] <-> 4-aminobutyrate [lysosome] + H+ [lysosome]
   Genes: Slc36a1

163. transport of 4-aminobutyrate (cytosol to extracellular) (MAR08354)
   4-aminobutyrate [extracellular] + H+ [extracellular] -> 4-aminobutyrate [cytosol] + H+ [cytosol]
   Genes: Slc36a1

164. transport of 4-aminobutyrate and chloride (cytosol to extracellular) (MAR09613)
   4-aminobutyrate [extracellular] + chloride [extracellular] + 2 Na+ [extracellular] -> 4-aminobutyrate [cytosol] + chloride [cytosol] + 2 Na+ [cytosol]
   Genes: Slc6a13 or Slc6a11 or Slc6a1

165. Malonate Transport, Antiport with Chloride (MAR10361)
   chloride [extracellular] + malonate [cytosol] <-> chloride [cytosol] + malonate [extracellular]
   Evidence: PMID 3627105

166. Transport of L-Cysteate, Taurine Transport System (MAR10379)
   chloride [extracellular] + L-cysteate [extracellular] + 2 Na+ [extracellular] <-> chloride [cytosol] + L-cysteate [cytosol] + 2 Na+ [cytosol]
   Evidence: PMID 4716833

167. 2-Methylbutyrylglycine Transport, Extracellular (MAR11450)
   2-methylbutyrylglycine [cytosol] + chloride [cytosol] + 3 Na+ [cytosol] <-> 2-methylbutyrylglycine [extracellular] + chloride [extracellular] + 3 Na+ [extracellular]
   Genes: Slc6a5
   Evidence: PMID 16899062, 2345678, 15817498, 12719981

168. transport of chloride (cytosol to extracellular) (MAR04956)
   2 chloride [extracellular] + K+ [extracellular] + Na+ [extracellular] -> 2 chloride [cytosol] + K+ [cytosol] + Na+ [cytosol]
   Genes: Slc12a2 or Slc12a1
   Evidence: PMID 12739168, 8640224

169. 3-Methyl-Crotonyl-Glycine Transport, Extracellular (MAR11453)
   3-methylcrotonoylglycine [cytosol] + chloride [cytosol] + 3 Na+ [cytosol] <-> 3-methylcrotonoylglycine [extracellular] + chloride [extracellular] + 3 Na+ [extracellular]
   Genes: Slc6a5
   Evidence: PMID 20649585, 12719981

170. transport of chloride and taurine (cytosol to extracellular) (MAR05454)
   chloride [extracellular] + 2 Na+ [extracellular] + taurine [extracellular] -> chloride [cytosol] + 2 Na+ [cytosol] + taurine [cytosol]
   Genes: Slc6a6
   Evidence: PMID 12719981

171. Isovalerylglycine Transport, Extracellular (MAR11456)
   chloride [cytosol] + isovalerylglycine [cytosol] + 3 Na+ [cytosol] <-> chloride [extracellular] + isovalerylglycine [extracellular] + 3 Na+ [extracellular]
   Evidence: PMID 20649585, 12719981

172. transport of chloride and glycine (cytosol to extracellular) (MAR05455)
   chloride [extracellular] + glycine [extracellular] + 2 Na+ [extracellular] -> chloride [cytosol] + glycine [cytosol] + 2 Na+ [cytosol]
   Genes: Slc6a9 or Slc6a14
   Evidence: PMID 12719981

173. Chloride Hydroxide Mitochondrial Transport (MAR13027)
   chloride [mitochondria] + hydroxide [cytosol] <-> chloride [cytosol] + hydroxide [mitochondria]

174. CLCFTRtm (MAR13077)
   chloride [cytosol] <-> chloride [mitochondria]

175. Transport of Glycine via Proton Symport, Reversible, Lysosomal (MAR01386), EC 2.7.1.31
   glycine [lysosome] + H+ [lysosome] <-> glycine [cytosol] + H+ [cytosol]
   Genes: Slc36a1
   Evidence: PMID 11390972, 11959859

176. transport of glycine (cytosol to peroxisome) (MAR03848)
   glycine [cytosol] <-> glycine [peroxisome]
   Genes: Pxmp2
   Evidence: PMID 19352492
   Note: PXMP2 forms a non-selective pore in the peroxisomal membrane; Pxmp2-/- mice keep part of this permeability (PMID:19352492)

177. transport of glycine (cytosol to mitochondria) (MAR05124)
   glycine [cytosol] <-> glycine [mitochondria]
   Genes: Slc25a38
   Evidence: PMID 27476175

178. transport of alanine and glycine (cytosol to extracellular) (MAR05458)
   alanine [cytosol] + glycine [extracellular] <-> alanine [extracellular] + glycine [cytosol]
   Genes: Slc7a5 or Slc7a10 or Slc3a2
   Evidence: PMID 14770309, 14770310

179. transport of alanine (cytosol to extracellular) (MAR05077)
   alanine [extracellular] -> alanine [cytosol]
   Genes: (Slc7a8 and Slc3a2) or Slc7a5 or Slc36a1 or Slc7a10 or Slc7a7
   Evidence: PMID 12930836, 16288981, 911815, 10049700, 10574970, 11389679, 11557028, 11564694, 12824232, 14574404

180. L-Alanine Reversible Transport via Proton Symport, Lysosomal (MAR00066)
   alanine [lysosome] + H+ [lysosome] <-> alanine [cytosol] + H+ [cytosol]
   Genes: Slc36a1
   Evidence: PMID 11390972, 11959859

181. transport of alanine (cytosol to peroxisome) (MAR04790)
   alanine [cytosol] <-> alanine [peroxisome]
   Genes: Pxmp2
   Evidence: PMID 19352492
   Note: PXMP2 forms a non-selective pore in the peroxisomal membrane; Pxmp2-/- mice keep part of this permeability (PMID:19352492)

182. transport of alanine (cytosol to mitochondria) (MAR05113)
   alanine [cytosol] <-> alanine [mitochondria]
   Genes: Sfxn1
   Evidence: PMID 30442778

183. transport of alanine and glutamine (cytosol to extracellular) (MAR05473)
   alanine [cytosol] + glutamine [extracellular] <-> alanine [extracellular] + glutamine [cytosol]
   Genes: Slc7a5 or Slc7a10 or Slc3a2
   Evidence: PMID 14770309, 14770310

184. transport of alanine (cytosol to extracellular) (MAR05305)
   alanine [extracellular] + Na+ [extracellular] -> alanine [cytosol] + Na+ [cytosol]
   Genes: Slc6a15 or Slc1a5 or Slc38a1 or Slc1a4 or Slc38a2 or Slc38a4 or Slc6a19
   Evidence: PMID 12845534, 10823827, 11452978, 15632147

185. transport of alanine and serine (cytosol to extracellular) (MAR05474)
   alanine [cytosol] + serine [extracellular] <-> alanine [extracellular] + serine [cytosol]
   Genes: Slc7a5
   Evidence: PMID 14770309, 14770310

186. transport of alanine (cytosol to extracellular) (MAR05307)
   alanine [extracellular] + H+ [cytosol] + 2 Na+ [extracellular] -> alanine [cytosol] + H+ [extracellular] + 2 Na+ [cytosol]
   Genes: Slc38a5 or Slc38a3

187. transport of alanine and methionine (cytosol to extracellular) (MAR05475)
   alanine [cytosol] + methionine [extracellular] <-> alanine [extracellular] + methionine [cytosol]
   Genes: Slc7a5
   Evidence: PMID 14770309, 14770310

188. transport of alanine and tryptophan (cytosol to extracellular) (MAR05476)
   alanine [cytosol] + tryptophan [extracellular] <-> alanine [extracellular] + tryptophan [cytosol]
   Genes: Slc7a5
   Evidence: PMID 14770309, 14770310

189. transport of alanine and phenylalanine (cytosol to extracellular) (MAR05477)
   alanine [cytosol] + phenylalanine [extracellular] <-> alanine [extracellular] + phenylalanine [cytosol]
   Genes: Slc7a5
   Evidence: PMID 14770309, 14770310

190. transport of alanine and tyrosine (cytosol to extracellular) (MAR05478)
   alanine [cytosol] + tyrosine [extracellular] <-> alanine [extracellular] + tyrosine [cytosol]
   Genes: Slc7a5
   Evidence: PMID 14770309, 14770310

191. transport of alanine and cysteine (cytosol to extracellular) (MAR05479)
   alanine [cytosol] + cysteine [extracellular] <-> alanine [extracellular] + cysteine [cytosol]
   Genes: Slc7a5
   Evidence: PMID 14770309, 14770310

192. transport of alanine and leucine (cytosol to extracellular) (MAR05480)
   alanine [cytosol] + leucine [extracellular] <-> alanine [extracellular] + leucine [cytosol]
   Genes: Slc7a5
   Evidence: PMID 14770309, 14770310

193. transport of alanine and proline (cytosol to extracellular) (MAR05481)
   alanine [cytosol] + proline [extracellular] <-> alanine [extracellular] + proline [cytosol]
   Genes: Slc7a5
   Evidence: PMID 14770309, 14770310

194. transport of alanine and asparagine (cytosol to extracellular) (MAR05482)
   alanine [cytosol] + asparagine [extracellular] <-> alanine [extracellular] + asparagine [cytosol]
   Genes: Slc7a5
   Evidence: PMID 14770309, 14770310

195. transport of alanine and valine (cytosol to extracellular) (MAR05483)
   alanine [cytosol] + valine [extracellular] <-> alanine [extracellular] + valine [cytosol]
   Genes: Slc7a5
   Evidence: PMID 14770309, 14770310

196. transport of alanine and threonine (cytosol to extracellular) (MAR05484)
   alanine [cytosol] + threonine [extracellular] <-> alanine [extracellular] + threonine [cytosol]
   Genes: Slc7a5
   Evidence: PMID 14770309, 14770310

197. transport of alanine and homoserine (cytosol to extracellular) (MAR05485)
   alanine [cytosol] + homoserine [extracellular] <-> alanine [extracellular] + homoserine [cytosol]
   Genes: Slc7a5
   Evidence: PMID 14770309, 14770310

198. transport of alanine and isoleucine (cytosol to extracellular) (MAR05486)
   alanine [cytosol] + isoleucine [extracellular] <-> alanine [extracellular] + isoleucine [cytosol]
   Genes: Slc7a5
   Evidence: PMID 14770309, 14770310

199. transport of alanine and glycine (cytosol to extracellular) (MAR05602)
   alanine [extracellular] + glycine [cytosol] + Na+ [extracellular] -> alanine [cytosol] + glycine [extracellular] + Na+ [cytosol]
   Genes: Slc7a6 or Slc7a5
   Evidence: PMID 14770309, 14770310

200. transport of alanine and glycine (cytosol to extracellular) (MAR05587)
   alanine [cytosol] + glycine [extracellular] + Na+ [extracellular] -> alanine [extracellular] + glycine [cytosol] + Na+ [cytosol]
   Genes: Slc7a6 or Slc7a5
   Evidence: PMID 14770309, 14770310

201. transport of alanine and glutamine (cytosol to extracellular) (MAR05603)
   alanine [extracellular] + glutamine [cytosol] + Na+ [extracellular] -> alanine [cytosol] + glutamine [extracellular] + Na+ [cytosol]
   Genes: Slc7a6 or Slc1a5
   Evidence: PMID 14770309, 14770310

202. transport of alanine and glutamine (cytosol to extracellular) (MAR05618)
   alanine [cytosol] + glutamine [extracellular] + Na+ [extracellular] -> alanine [extracellular] + glutamine [cytosol] + Na+ [cytosol]
   Genes: Slc1a5
   Evidence: PMID 14770309, 14770310

203. transport of alanine and serine (cytosol to extracellular) (MAR05604)
   alanine [extracellular] + Na+ [extracellular] + serine [cytosol] -> alanine [cytosol] + Na+ [cytosol] + serine [extracellular]
   Genes: Slc1a5 or Slc1a4
   Evidence: PMID 14770309, 14770310

204. transport of alanine and serine (cytosol to extracellular) (MAR05633)
   alanine [cytosol] + Na+ [extracellular] + serine [extracellular] -> alanine [extracellular] + Na+ [cytosol] + serine [cytosol]
   Genes: Slc1a5 or Slc1a4
   Evidence: PMID 14770309, 14770310

205. transport of alanine and methionine (cytosol to extracellular) (MAR05605)
   alanine [extracellular] + methionine [cytosol] + Na+ [extracellular] -> alanine [cytosol] + methionine [extracellular] + Na+ [cytosol]
   Genes: Slc7a5
   Evidence: PMID 14770309, 14770310

206. transport of alanine and methionine (cytosol to extracellular) (MAR05648)
   alanine [cytosol] + methionine [extracellular] + Na+ [extracellular] -> alanine [extracellular] + methionine [cytosol] + Na+ [cytosol]
   Genes: Slc7a5
   Evidence: PMID 14770309, 14770310

207. transport of alanine and tryptophan (cytosol to extracellular) (MAR05606)
   alanine [extracellular] + Na+ [extracellular] + tryptophan [cytosol] -> alanine [cytosol] + Na+ [cytosol] + tryptophan [extracellular]
   Genes: Slc7a5
   Evidence: PMID 14770309, 14770310

208. transport of alanine and tryptophan (cytosol to extracellular) (MAR05663)
   alanine [cytosol] + Na+ [extracellular] + tryptophan [extracellular] -> alanine [extracellular] + Na+ [cytosol] + tryptophan [cytosol]
   Genes: Slc7a6 or Slc7a5
   Evidence: PMID 14770309, 14770310

209. transport of alanine and phenylalanine (cytosol to extracellular) (MAR05607)
   alanine [extracellular] + Na+ [extracellular] + phenylalanine [cytosol] -> alanine [cytosol] + Na+ [cytosol] + phenylalanine [extracellular]
   Genes: Slc7a5
   Evidence: PMID 14770309, 14770310

210. transport of alanine and phenylalanine (cytosol to extracellular) (MAR05678)
   alanine [cytosol] + Na+ [extracellular] + phenylalanine [extracellular] -> alanine [extracellular] + Na+ [cytosol] + phenylalanine [cytosol]
   Genes: Slc7a6
   Evidence: PMID 14770309, 14770310

211. transport of alanine and tyrosine (cytosol to extracellular) (MAR05608)
   alanine [extracellular] + Na+ [extracellular] + tyrosine [cytosol] -> alanine [cytosol] + Na+ [cytosol] + tyrosine [extracellular]
   Genes: Slc7a5
   Evidence: PMID 14770309, 14770310

212. transport of alanine and tyrosine (cytosol to extracellular) (MAR05693)
   alanine [cytosol] + Na+ [extracellular] + tyrosine [extracellular] -> alanine [extracellular] + Na+ [cytosol] + tyrosine [cytosol]
   Evidence: PMID 14770309, 14770310

213. transport of alanine and cysteine (cytosol to extracellular) (MAR05609)
   alanine [extracellular] + cysteine [cytosol] + Na+ [extracellular] -> alanine [cytosol] + cysteine [extracellular] + Na+ [cytosol]
   Genes: Slc1a5 or Slc1a4
   Evidence: PMID 14770309, 14770310

214. transport of alanine and cysteine (cytosol to extracellular) (MAR05708)
   alanine [cytosol] + cysteine [extracellular] + Na+ [extracellular] -> alanine [extracellular] + cysteine [cytosol] + Na+ [cytosol]
   Genes: Slc1a4
   Evidence: PMID 14770309, 14770310

215. transport of alanine and leucine (cytosol to extracellular) (MAR05610)
   alanine [extracellular] + leucine [cytosol] + Na+ [extracellular] -> alanine [cytosol] + leucine [extracellular] + Na+ [cytosol]
   Genes: Slc7a5
   Evidence: PMID 14770309, 14770310

216. transport of alanine and leucine (cytosol to extracellular) (MAR05723)
   alanine [cytosol] + leucine [extracellular] + Na+ [extracellular] -> alanine [extracellular] + leucine [cytosol] + Na+ [cytosol]
   Evidence: PMID 14770309, 14770310

217. transport of alanine and proline (cytosol to extracellular) (MAR05611)
   alanine [extracellular] + Na+ [extracellular] + proline [cytosol] -> alanine [cytosol] + Na+ [cytosol] + proline [extracellular]
   Genes: Slc7a5
   Evidence: PMID 14770309, 14770310

218. transport of alanine and asparagine (cytosol to extracellular) (MAR05753)
   alanine [cytosol] + asparagine [extracellular] + Na+ [extracellular] -> alanine [extracellular] + asparagine [cytosol] + Na+ [cytosol]
   Genes: Slc1a5
   Evidence: PMID 14770309, 14770310

219. transport of alanine and asparagine (cytosol to extracellular) (MAR05612)
   alanine [extracellular] + asparagine [cytosol] + Na+ [extracellular] -> alanine [cytosol] + asparagine [extracellular] + Na+ [cytosol]
   Genes: Slc1a5
   Evidence: PMID 14770309, 14770310

220. transport of alanine and valine (cytosol to extracellular) (MAR05768)
   alanine [cytosol] + Na+ [extracellular] + valine [extracellular] -> alanine [extracellular] + Na+ [cytosol] + valine [cytosol]
   Genes: Slc7a6
   Evidence: PMID 14770309, 14770310

221. transport of alanine and valine (cytosol to extracellular) (MAR05613)
   alanine [extracellular] + Na+ [extracellular] + valine [cytosol] -> alanine [cytosol] + Na+ [cytosol] + valine [extracellular]
   Evidence: PMID 14770309, 14770310

222. transport of alanine and threonine (cytosol to extracellular) (MAR05783)
   alanine [cytosol] + Na+ [extracellular] + threonine [extracellular] -> alanine [extracellular] + Na+ [cytosol] + threonine [cytosol]
   Genes: Slc1a5 or Slc1a4
   Evidence: PMID 14770309, 14770310

223. transport of alanine and threonine (cytosol to extracellular) (MAR05614)
   alanine [extracellular] + Na+ [extracellular] + threonine [cytosol] -> alanine [cytosol] + Na+ [cytosol] + threonine [extracellular]
   Genes: Slc7a6 or Slc1a5 or Slc1a4
   Evidence: PMID 14770309, 14770310

224. transport of alanine and lysine (cytosol to extracellular) (MAR05908)
   alanine [cytosol] + lysine [extracellular] -> alanine [extracellular] + lysine [cytosol]
   Genes: Slc7a9 and Slc7a6 and Slc3a1
   Evidence: PMID 14770309, 14770310

225. transport of alanine and homoserine (cytosol to extracellular) (MAR05615)
   alanine [extracellular] + homoserine [cytosol] + Na+ [extracellular] -> alanine [cytosol] + homoserine [extracellular] + Na+ [cytosol]
   Genes: Slc7a5
   Evidence: PMID 14770309, 14770310

226. transport of alanine and arginine (cytosol to extracellular) (MAR05924)
   alanine [cytosol] + arginine [extracellular] -> alanine [extracellular] + arginine [cytosol]
   Genes: Slc7a9 and Slc7a6 and Slc3a1
   Evidence: PMID 14770309, 14770310

227. transport of alanine and isoleucine (cytosol to extracellular) (MAR05616)
   alanine [extracellular] + isoleucine [cytosol] + Na+ [extracellular] -> alanine [cytosol] + isoleucine [extracellular] + Na+ [cytosol]
   Genes: Slc7a5
   Evidence: PMID 14770309, 14770310

228. transport of alanine and ornithine (cytosol to extracellular) (MAR05940)
   alanine [cytosol] + ornithine [extracellular] -> alanine [extracellular] + ornithine [cytosol]
   Genes: Slc7a9 and Slc7a6 and Slc3a1
   Evidence: PMID 14770309, 14770310

229. transport of alanine and lysine (cytosol to extracellular) (MAR05832)
   alanine [extracellular] + lysine [cytosol] + Na+ [extracellular] -> alanine [cytosol] + lysine [extracellular] + Na+ [cytosol]
   Genes: Slc7a6
   Evidence: PMID 14770309, 14770310

230. transport of alanine and histidine (cytosol to extracellular) (MAR05956)
   alanine [cytosol] + histidine [extracellular] -> alanine [extracellular] + histidine [cytosol]
   Genes: Slc7a9 and Slc7a6 and Slc3a1
   Evidence: PMID 14770309, 14770310

231. transport of alanine and arginine (cytosol to extracellular) (MAR05833)
   alanine [extracellular] + arginine [cytosol] + Na+ [extracellular] -> alanine [cytosol] + arginine [extracellular] + Na+ [cytosol]
   Genes: Slc7a6
   Evidence: PMID 14770309, 14770310

232. transport of alanine and citrulline (cytosol to extracellular) (MAR05972)
   alanine [cytosol] + citrulline [extracellular] -> alanine [extracellular] + citrulline [cytosol]
   Genes: Slc7a9 and Slc7a6 and Slc3a1
   Evidence: PMID 14770309, 14770310

233. transport of alanine and ornithine (cytosol to extracellular) (MAR05834)
   alanine [extracellular] + Na+ [extracellular] + ornithine [cytosol] -> alanine [cytosol] + Na+ [cytosol] + ornithine [extracellular]
   Genes: Slc7a6
   Evidence: PMID 14770309, 14770310

234. Transport of L-Cystine (L-Alanine antiport) by B0, +At Transporter (MAR06891)
   alanine [cytosol] + cystine [extracellular] -> alanine [extracellular] + cystine [cytosol]
   Genes: Slc7a9 and Slc3a1
   Evidence: PMID 10958334, 19184091, 18195088, 11546643

235. transport of alanine and histidine (cytosol to extracellular) (MAR05835)
   alanine [extracellular] + histidine [cytosol] + Na+ [extracellular] -> alanine [cytosol] + histidine [extracellular] + Na+ [cytosol]
   Genes: Slc7a6
   Evidence: PMID 14770309, 14770310

236. transport of histidine (cytosol to extracellular) (MAR05070)
   histidine [cytosol] <-> histidine [extracellular]
   Genes: (Slc7a8 and Slc3a2) or Slc7a2 or Slc7a5 or Slc36a1 or Slc7a7 or Slc7a3
   Evidence: PMID 14770310, 11004451, 15465786, 16082501, 17466261, 7718542, 10049700, 10072483, 10391915, 10574970, 11311135, 11389679, 11557028, 11564694, 11742812, 11827462, 12117417, 12824232, 14574404, 7690540, 9751058, 9759917, 12883891, 16288981, 1904693, 4424190, 6432599, 9868191

237. transport of histidine (cytosol to extracellular) (MAR05333)
   histidine [extracellular] + Na+ [extracellular] -> histidine [cytosol] + Na+ [cytosol]
   Genes: Slc38a2 or Slc38a4
   Evidence: PMID 10823827, 12845534

238. transport of histidine and lysine (cytosol to extracellular) (MAR05580)
   histidine [cytosol] + lysine [extracellular] <-> histidine [extracellular] + lysine [cytosol]
   Genes: Slc7a6 or Slc7a5
   Evidence: PMID 14770309, 14770310

239. transport of histidine (cytosol to extracellular) (MAR05335)
   H+ [cytosol] + histidine [extracellular] + 2 Na+ [extracellular] -> H+ [extracellular] + histidine [cytosol] + 2 Na+ [cytosol]
   Genes: Slc38a3

240. transport of arginine and histidine (cytosol to extracellular) (MAR05583)
   arginine [cytosol] + histidine [extracellular] <-> arginine [extracellular] + histidine [cytosol]
   Genes: Slc7a6 or Slc7a5
   Evidence: PMID 14770309, 14770310

241. transport of arginine (cytosol to extracellular) (MAR05068)
   arginine [extracellular] -> arginine [cytosol]
   Genes: Slc7a2 or Slc38a4 or Slc7a1 or Slc7a3
   Evidence: PMID 17466261, 7718542, 10049700, 10072483, 10391915, 10574970, 11004451, 11311135, 11389679, 11557028, 11564694, 11742812, 11827462, 12117417, 12824232, 14574404, 14770310, 7690540, 9751058, 9759917, 12883891, 16288981, 1904693, 4424190, 6432599, 9868191, 15465786, 16082501

242. Arginine Mitochondrial Transport via Ornithine Carrier (MAR00079), EC 4.3.2.1
   arginine [cytosol] + H+ [mitochondria] <-> arginine [mitochondria] + H+ [cytosol]
   Genes: Slc25a15 or Slc25a2
   Evidence: PMID 14598172, 8132483

243. transport of arginine and lysine (cytosol to mitochondria) (MAR06300)
   arginine [mitochondria] + H+ [inner mitochondria] + lysine [cytosol] -> arginine [cytosol] + H+ [mitochondria] + lysine [mitochondria]
   Genes: Slc25a2
   Evidence: PMID 14598172

244. transport of arginine and lysine (cytosol to extracellular) (MAR05578)
   arginine [cytosol] + lysine [extracellular] <-> arginine [extracellular] + lysine [cytosol]
   Genes: Slc7a6 or Slc7a5 or Slc3a2
   Evidence: PMID 14770309, 14770310

245. transport of arginine and ornithine (cytosol to extracellular) (MAR05582)
   arginine [cytosol] + ornithine [extracellular] <-> arginine [extracellular] + ornithine [cytosol]
   Genes: Slc7a6 or Slc7a5
   Evidence: PMID 14770309, 14770310

246. transport of arginine and citrulline (cytosol to extracellular) (MAR05584)
   arginine [cytosol] + citrulline [extracellular] <-> arginine [extracellular] + citrulline [cytosol]
   Genes: Slc7a6 or Slc7a5
   Evidence: PMID 14770309, 14770310

247. transport of arginine and glycine (cytosol to extracellular) (MAR05923)
   arginine [extracellular] + glycine [cytosol] -> arginine [cytosol] + glycine [extracellular]
   Genes: Slc7a9 and Slc7a6 and Slc3a1
   Evidence: PMID 14770309, 14770310

248. transport of arginine and glycine (cytosol to extracellular) (MAR05828)
   arginine [cytosol] + glycine [extracellular] + Na+ [extracellular] -> arginine [extracellular] + glycine [cytosol] + Na+ [cytosol]
   Genes: Slc7a6
   Evidence: PMID 14770309, 14770310

249. transport of arginine and glutamine (cytosol to extracellular) (MAR05925)
   arginine [extracellular] + glutamine [cytosol] -> arginine [cytosol] + glutamine [extracellular]
   Genes: Slc7a9 and Slc7a6 and Slc3a1
   Evidence: PMID 14770309, 14770310

250. transport of arginine and glutamine (cytosol to extracellular) (MAR05838)
   arginine [cytosol] + glutamine [extracellular] + Na+ [extracellular] -> arginine [extracellular] + glutamine [cytosol] + Na+ [cytosol]
   Genes: Slc7a6
   Evidence: PMID 14770309, 14770310

251. transport of arginine and serine (cytosol to extracellular) (MAR05926)
   arginine [extracellular] + serine [cytosol] -> arginine [cytosol] + serine [extracellular]
   Genes: Slc7a9 and Slc7a6 and Slc3a1
   Evidence: PMID 14770309, 14770310

252. transport of arginine and serine (cytosol to extracellular) (MAR05843)
   arginine [cytosol] + Na+ [extracellular] + serine [extracellular] -> arginine [extracellular] + Na+ [cytosol] + serine [cytosol]
   Genes: Slc7a6
   Evidence: PMID 14770309, 14770310

253. transport of arginine and methionine (cytosol to extracellular) (MAR05927)
   arginine [extracellular] + methionine [cytosol] -> arginine [cytosol] + methionine [extracellular]
   Genes: Slc7a9 and Slc7a6 and Slc3a1
   Evidence: PMID 14770309, 14770310

254. transport of arginine and methionine (cytosol to extracellular) (MAR05848)
   arginine [cytosol] + methionine [extracellular] + Na+ [extracellular] -> arginine [extracellular] + methionine [cytosol] + Na+ [cytosol]
   Genes: Slc7a6
   Evidence: PMID 14770309, 14770310

255. transport of arginine and tryptophan (cytosol to extracellular) (MAR05928)
   arginine [extracellular] + tryptophan [cytosol] -> arginine [cytosol] + tryptophan [extracellular]
   Genes: Slc7a9 and Slc7a6 and Slc3a1
   Evidence: PMID 14770309, 14770310

256. transport of arginine and tryptophan (cytosol to extracellular) (MAR05853)
   arginine [cytosol] + Na+ [extracellular] + tryptophan [extracellular] -> arginine [extracellular] + Na+ [cytosol] + tryptophan [cytosol]
   Genes: Slc7a6
   Evidence: PMID 14770309, 14770310

257. transport of arginine and phenylalanine (cytosol to extracellular) (MAR05929)
   arginine [extracellular] + phenylalanine [cytosol] -> arginine [cytosol] + phenylalanine [extracellular]
   Genes: Slc7a9 and Slc7a6 and Slc3a1
   Evidence: PMID 14770309, 14770310

258. transport of arginine and phenylalanine (cytosol to extracellular) (MAR05858)
   arginine [cytosol] + Na+ [extracellular] + phenylalanine [extracellular] -> arginine [extracellular] + Na+ [cytosol] + phenylalanine [cytosol]
   Genes: Slc7a6
   Evidence: PMID 14770309, 14770310

259. transport of arginine and tyrosine (cytosol to extracellular) (MAR05930)
   arginine [extracellular] + tyrosine [cytosol] -> arginine [cytosol] + tyrosine [extracellular]
   Genes: Slc7a9 and Slc7a6 and Slc3a1
   Evidence: PMID 14770309, 14770310

260. transport of arginine and tyrosine (cytosol to extracellular) (MAR05863)
   arginine [cytosol] + Na+ [extracellular] + tyrosine [extracellular] -> arginine [extracellular] + Na+ [cytosol] + tyrosine [cytosol]
   Genes: Slc7a6
   Evidence: PMID 14770309, 14770310

261. transport of arginine and cysteine (cytosol to extracellular) (MAR05931)
   arginine [extracellular] + cysteine [cytosol] -> arginine [cytosol] + cysteine [extracellular]
   Genes: Slc7a9 and Slc7a6 and Slc3a1
   Evidence: PMID 14770309, 14770310

262. transport of arginine and cysteine (cytosol to extracellular) (MAR05868)
   arginine [cytosol] + cysteine [extracellular] + Na+ [extracellular] -> arginine [extracellular] + cysteine [cytosol] + Na+ [cytosol]
   Genes: Slc7a6
   Evidence: PMID 14770309, 14770310

263. transport of arginine and leucine (cytosol to extracellular) (MAR05932)
   arginine [extracellular] + leucine [cytosol] -> arginine [cytosol] + leucine [extracellular]
   Genes: Slc7a9 and Slc7a6 and Slc3a1
   Evidence: PMID 14770309, 14770310

264. transport of arginine and leucine (cytosol to extracellular) (MAR05873)
   arginine [cytosol] + leucine [extracellular] + Na+ [extracellular] -> arginine [extracellular] + leucine [cytosol] + Na+ [cytosol]
   Genes: Slc7a6 or Slc7a7 or Slc3a2
   Evidence: PMID 14770309, 14770310

265. transport of arginine and proline (cytosol to extracellular) (MAR05933)
   arginine [extracellular] + proline [cytosol] -> arginine [cytosol] + proline [extracellular]
   Genes: Slc7a9 and Slc7a6 and Slc3a1
   Evidence: PMID 14770309, 14770310

266. transport of arginine and proline (cytosol to extracellular) (MAR05878)
   arginine [cytosol] + Na+ [extracellular] + proline [extracellular] -> arginine [extracellular] + Na+ [cytosol] + proline [cytosol]
   Genes: Slc7a6
   Evidence: PMID 14770309, 14770310

267. transport of arginine and asparagine (cytosol to extracellular) (MAR05934)
   arginine [extracellular] + asparagine [cytosol] -> arginine [cytosol] + asparagine [extracellular]
   Genes: Slc7a9 and Slc7a6 and Slc3a1
   Evidence: PMID 14770309, 14770310

268. transport of arginine and asparagine (cytosol to extracellular) (MAR05883)
   arginine [cytosol] + asparagine [extracellular] + Na+ [extracellular] -> arginine [extracellular] + asparagine [cytosol] + Na+ [cytosol]
   Genes: Slc7a6
   Evidence: PMID 14770309, 14770310

269. transport of arginine and valine (cytosol to extracellular) (MAR05935)
   arginine [extracellular] + valine [cytosol] -> arginine [cytosol] + valine [extracellular]
   Genes: Slc7a9 and Slc7a6 and Slc3a1
   Evidence: PMID 14770309, 14770310

270. transport of arginine and valine (cytosol to extracellular) (MAR05888)
   arginine [cytosol] + Na+ [extracellular] + valine [extracellular] -> arginine [extracellular] + Na+ [cytosol] + valine [cytosol]
   Genes: Slc7a6
   Evidence: PMID 14770309, 14770310

271. transport of arginine and threonine (cytosol to extracellular) (MAR05936)
   arginine [extracellular] + threonine [cytosol] -> arginine [cytosol] + threonine [extracellular]
   Genes: Slc7a9 and Slc7a6 and Slc3a1
   Evidence: PMID 14770309, 14770310

272. transport of arginine and threonine (cytosol to extracellular) (MAR05893)
   arginine [cytosol] + Na+ [extracellular] + threonine [extracellular] -> arginine [extracellular] + Na+ [cytosol] + threonine [cytosol]
   Genes: Slc7a6
   Evidence: PMID 14770309, 14770310

273. transport of arginine and homoserine (cytosol to extracellular) (MAR05937)
   arginine [extracellular] + homoserine [cytosol] -> arginine [cytosol] + homoserine [extracellular]
   Genes: Slc7a9 and Slc7a6 and Slc3a1
   Evidence: PMID 14770309, 14770310

274. transport of arginine and homoserine (cytosol to extracellular) (MAR05898)
   arginine [cytosol] + homoserine [extracellular] + Na+ [extracellular] -> arginine [extracellular] + homoserine [cytosol] + Na+ [cytosol]
   Genes: Slc7a6
   Evidence: PMID 14770309, 14770310

275. transport of arginine and isoleucine (cytosol to extracellular) (MAR05938)
   arginine [extracellular] + isoleucine [cytosol] -> arginine [cytosol] + isoleucine [extracellular]
   Genes: Slc7a9 and Slc7a6 and Slc3a1
   Evidence: PMID 14770309, 14770310

276. transport of arginine and isoleucine (cytosol to extracellular) (MAR05903)
   arginine [cytosol] + isoleucine [extracellular] + Na+ [extracellular] -> arginine [extracellular] + isoleucine [cytosol] + Na+ [cytosol]
   Genes: Slc7a6
   Evidence: PMID 14770309, 14770310

277. transport of arginine (cytosol to extracellular) (MAR08629)
   arginine [extracellular] + Na+ [extracellular] -> arginine [cytosol] + Na+ [cytosol]

278. transport of arginine and lysine (cytosol to mitochondria) (MAR06299)
   arginine [cytosol] + H+ [inner mitochondria] + lysine [mitochondria] -> arginine [mitochondria] + H+ [mitochondria] + lysine [cytosol]
   Genes: Slc25a2
   Evidence: PMID 14598172

279. transport of arginine and ornithine (cytosol to mitochondria) (MAR06307)
   arginine [mitochondria] + H+ [inner mitochondria] + ornithine [cytosol] -> arginine [cytosol] + H+ [mitochondria] + ornithine [mitochondria]
   Genes: Slc25a15 or Slc25a2
   Evidence: PMID 14598172

280. transport of arginine and ornithine (cytosol to mitochondria) (MAR06308)
   arginine [cytosol] + H+ [inner mitochondria] + ornithine [mitochondria] -> arginine [mitochondria] + H+ [mitochondria] + ornithine [cytosol]
   Genes: Slc25a15 or Slc25a2
   Evidence: PMID 14598172

281. transport of arginine and histidine (cytosol to mitochondria) (MAR06309)
   arginine [mitochondria] + H+ [cytosol] + histidine [cytosol] -> arginine [cytosol] + H+ [mitochondria] + histidine [mitochondria]
   Genes: Slc25a2
   Evidence: PMID 14598172

282. transport of arginine and histidine (cytosol to mitochondria) (MAR06310)
   arginine [cytosol] + H+ [inner mitochondria] + histidine [mitochondria] -> arginine [mitochondria] + H+ [mitochondria] + histidine [cytosol]
   Genes: Slc25a2
   Evidence: PMID 14598172